L-homocysteine biosynthesis in Kaistella treverensis

Class: Amino-acid biosynthesis. Proteins placed by automatic annotation (unreviewed entries).

Sub-pathway: L-homocysteine from S-adenosyl-L-homocysteine
Step 1 of 1: adenosylhomocysteinase (EC 3.13.2.1). Genes: ahcY (SAMN05421638_0890, A0A1I3KN31)
  S-adenosyl-L-homocysteine + H2O = L-homocysteine + adenosine [RHEA:21708]
